# RNA processing > pre-mRNA splicing > spliceosome-associated non-snRNP MOS4-associated complex (MAC) > core components > component MAC3

Organism: Chlamydomonas reinhardtii
Source: MapMan bin assignment (PLAZA 5.0)

Genes assigned to this bin (1):
- CHLRE_02g073650v5 (uncharacterized protein)

Identifier: 16.2.5.1.4
Parent bin: RNA processing > pre-mRNA splicing > spliceosome-associated non-snRNP MOS4-associated complex (MAC) > core components
